UDP-N-acetyl-alpha-D-glucosamine biosynthesis in Comamonas testosteroni

Class: Nucleotide-sugar biosynthesis. Proteins placed by automatic annotation (unreviewed entries).

Sub-pathway: UDP-N-acetyl-alpha-D-glucosamine from N-acetyl-alpha-D-glucosamine 1-phosphate
Step 1 of 1: UDP-N-acetylglucosamine diphosphorylase (EC 2.7.7.23); glucosamine-1-phosphate N-acetyltransferase (EC 2.3.1.157). Genes: glmU (DZC30_14045, A0A373FHT2), glmU (NCTC10698_00858, A0A8B4S150)
  N-acetyl-alpha-D-glucosamine 1-phosphate + UTP + H(+) = UDP-N-acetyl-alpha-D-glucosamine + diphosphate [RHEA:13509]
  alpha-D-glucosamine 1-phosphate + acetyl-CoA = N-acetyl-alpha-D-glucosamine 1-phosphate + CoA + H(+) [RHEA:13725]
